# Coenzyme metabolism > chlorophyll metabolism > chlorophyll biosynthesis > divinyl chlorophyllide-a 8-vinyl-reductase (DVR)

Organism: Oryza alta
Source: MapMan bin assignment (PLAZA 5.0)

Genes assigned to this bin (2):
- GWHGAZTO024031
- GWHGAZTO074200

Identifier: 7.13.1.7
Parent bin: Coenzyme metabolism > chlorophyll metabolism > chlorophyll biosynthesis
